S-adenosylmethioninamine biosynthesis in Prauserella muralis

Class: Amine and polyamine biosynthesis. Proteins placed by automatic annotation (unreviewed entries).

Sub-pathway: S-adenosylmethioninamine from S-adenosyl-L-methionine
Step 1 of 1: adenosylmethionine decarboxylase (EC 4.1.1.50). Genes: speH (BAY60_17160, A0A2V4B3V6)
  S-adenosyl-L-methionine + H(+) = S-adenosyl 3-(methylsulfanyl)propylamine + CO2 [RHEA:15981]
